Organism: Litoreibacter halocynthiae. Proteins placed by automatic annotation (unreviewed entries).

Sub-pathway: 7,8-dihydroneopterin triphosphate from GTP
Step 1 of 1: GTP cyclohydrolase I (EC 3.5.4.16). Genes: folE2 (BDE40_1516, A0A4R7LHS8)
  GTP + H2O = 7,8-dihydroneopterin 3'-triphosphate + formate + H(+) [RHEA:17473]

Pathway: 7,8-dihydroneopterin triphosphate biosynthesis (cofactor biosynthesis) in Litoreibacter halocynthiae.
